A KEGG organism pathway
Organism: Jatrophihabitans sp. GAS493 (Prokaryotes > Bacteria > Actinomycetota > Jatrophihabitans)
Genes are placed on KEGG's reference pathway by orthology. The organism may not use every step.
Only part of this genome's gene assignments is listed here.

Reactions:
- Adenosyl cobinamide => Adenosyl cobinamide phosphate. Adenosyl cobinamide + ATP <=> Adenosyl cobinamide phosphate + ADP (R05221, EC 2.7.1.156). Catalysed by adenosylcobinamide kinase / adenosylcobinamide-phosphate guanylyltransferase: SAMN05892883_3672.
- Adenosyl cobinamide => Adenosyl cobinamide phosphate. Adenosyl cobinamide + GTP <=> Adenosyl cobinamide phosphate + GDP (R06558, EC 2.7.1.156). Catalysed by adenosylcobinamide kinase / adenosylcobinamide-phosphate guanylyltransferase: SAMN05892883_3672.
- Adenosyl cobinamide phosphate => Adenosine-GDP-cobinamide. Adenosyl cobinamide phosphate + GTP <=> Adenosine-GDP-cobinamide + Diphosphate (R05222, EC 2.7.7.62). Catalysed by adenosylcobinamide kinase / adenosylcobinamide-phosphate guanylyltransferase: SAMN05892883_3672.

This pathway is Porphyrin metabolism - Jatrophihabitans sp. GAS493.
KEGG pathway jat00860
Class: Metabolism > Metabolism of cofactors and vitamins

Porphyrins are a group of chemical compounds with the backbone ring structure consisting of four linked pyrrole units. Metal complexes of porphyrins, as well as those of corrinoids with the one-carbon shorter ring structure, play important biological roles. They include iron-containing heme, magnesium-containing chlorophyll, nickel-containing coenzyme F430 and cobalt-containing cobamide (such as vitamin B12 coenzyme) as shown in this map.

Modules complete in this genome:
- Cobalamin biosynthesis, cobyrinate a,c-diamide => cobalamin (M00122)
